S-adenosyl-L-methionine cycle II

Organism: Dianthus caryophyllus
Source: CarnationCyc enzyme list, placed on PMN pathways by enzyme name (computationally predicted pathway/genome database)

Reactions in order:
1. ATP + L-methionine + H2O => S-adenosyl-L-methionine + phosphate + diphosphate (EC 2.5.1.6; S-ADENMETSYN-RXN)
   enzyme: methionine adenosyltransferase, encoded by DCA1816, DCA1817, DCA21827
   follows step 4
2. S-adenosyl-L-methionine + a demethylated methyl acceptor => S-adenosyl-L-homocysteine + a methylated methyl acceptor + H+ (EC 2.1.1; RXN-7605)
   no enzyme is linked to this step in the database
3. S-adenosyl-L-homocysteine + H2O => L-homocysteine + adenosine (EC 3.3.1.1; ADENOSYLHOMOCYSTEINASE-RXN)
   enzyme: adenosylhomocysteinase, encoded by DCA19763, DCA55473, DCA20659, DCA41152, DCA41893
4. 5-methyltetrahydropteroyl tri-L-glutamate + L-homocysteine => tetrahydropteroyl tri-L-glutamate + L-methionine (EC 2.1.1.14; HOMOCYSMET-RXN)
   enzyme: cobalamin-independent homocysteine transmethylase, encoded by DCA19329, DCA20541, DCA62227, DCA6544, DCA7259, DCA31727, DCA31729, DCA54153, DCA48459

Genes (17): DCA1816, DCA1817, DCA21827, DCA19763, DCA55473, DCA20659, DCA41152, DCA41893, DCA19329, DCA20541, DCA62227, DCA6544, DCA7259, DCA31727, DCA31729, DCA54153, DCA48459

Identifier: PWY-5041
Synonyms: activated methyl cycle; SAM cycle
Pathway class: S-adenosyl-L-methionine Biosynthesis
Evidence in the reference record: computational

Summary (from the reference record of this pathway):
About 20% of methionine is used as a building block of proteins, and the rest of the methionine pool is converted to S-adenosyl-L-methionine (SAM) which is a methyl donor used for many cellular transmethylation reactions. Utilization of the methyl group of SAM is coupled by recycling of the homocysteinyl moiety and regeneration of methionine via the S-adenosyl-L-methionine cycle II (SAM cycle), also known as the activated methyl cycle. Within the SAM cycle, upon donating the methyl group, SAM is converted to S-adenosyl-L-homocysteine (SAH). SAH is then hydrolyzed to homocysteine by SAH hydrolase. The SAH hydrolase reaction is reversible and the equilibrium favors the synthesis of SAH not the hydrolysis of SAH. Thus removal of the hydrolysis products, homocysteine and adenosine, is critical to continual the SAM cycle, which is achieved by metabolizing homocysteine to methione via methione synthase. SAM is then regenerated from methionine to finish the cycle. The pathway is believed to occur universally in many organisms and is located in the cytosol[PMID 15024005]. The SAM cycle was shown to operate in young tea leaves where caffeine biosynthesis also occurs. The methyl group donated by SAM and the adenosine released from SAH were both incorporated to caffeine [PMID 11418110]. The methyl group is used in the three N-methylation steps of caffeine biosynthesis, whereas adenosine is one of the sources of the purine ring of caffeine.
